L-isoleucine biosynthesis in Streptomyces corynorhini

Class: Amino-acid biosynthesis. Proteins placed by automatic annotation (unreviewed entries).

Sub-pathway: 2-oxobutanoate from pyruvate
Step 1 of 3: (R)-citramalate synthase (EC 2.3.3.21). Genes: DVH02_17355 (A0A370BBX0)
  pyruvate + acetyl-CoA + H2O = (3R)-citramalate + CoA + H(+) [RHEA:19045]

Sub-pathway: L-isoleucine from 2-oxobutanoate
Step 1 of 4: acetolactate synthase (EC 2.2.1.6). Genes: DVH02_13615 (A0A370B711), DVH02_13620 (A0A370B720)
  2 pyruvate + H(+) = (2S)-2-acetolactate + CO2 [RHEA:25249]
Step 2 of 4: ketol-acid reductoisomerase (NADP(+)) (EC 1.1.1.86); ketol-acid reductoisomerase [NAD(P)(+)] (EC 1.1.1.383). Genes: ilvC (DVH02_13610, A0A370BD17)
  (2R)-2,3-dihydroxy-3-methylbutanoate + NADP(+) = (2S)-2-acetolactate + NADPH + H(+) [RHEA:22068]
  (2R,3R)-2,3-dihydroxy-3-methylpentanoate + NADP(+) = (S)-2-ethyl-2-hydroxy-3-oxobutanoate + NADPH + H(+) [RHEA:13493]
Step 3 of 4: dihydroxy-acid dehydratase (EC 4.2.1.9). Genes: ilvD (DVH02_28140, A0A370AZ88)
  (2R,3R)-2,3-dihydroxy-3-methylpentanoate = (S)-3-methyl-2-oxopentanoate + H2O [RHEA:27694]
  (2R)-2,3-dihydroxy-3-methylbutanoate = 3-methyl-2-oxobutanoate + H2O [RHEA:24809]
Step 4 of 4: branched-chain-amino-acid transaminase (EC 2.6.1.42). Genes: DVH02_17365 (A0A370B518)
  L-valine + 2-oxoglutarate = 3-methyl-2-oxobutanoate + L-glutamate [RHEA:24813]
  L-leucine + 2-oxoglutarate = 4-methyl-2-oxopentanoate + L-glutamate [RHEA:18321]
  L-isoleucine + 2-oxoglutarate = (S)-3-methyl-2-oxopentanoate + L-glutamate [RHEA:24801]
